Pyruvate metabolism in Moorella thermoacetica ATCC 39073
Subsystem of EMBL GEMs Moorella thermoacetica ATCC 39073, a genome-scale metabolic model of Moorella thermoacetica ATCC 39073. It holds 7 reactions and 7 genes.
The model file names no subsystems; reactions are grouped by the subsystem or pathway that their identifiers have in BiGG, VMH, KEGG or MetaCyc, so a group may be only a fragment of its pathway.

reaction | equation | compartment | EC | gene rule | PMID
ACALD: Acetaldehyde dehydrogenase (acetylating) | Acetaldehyde + CoA + NAD+ <-> Acetyl-CoA + H+ + NADH | cytosol | 1.2.1.10 | YP_430620.1 or (YP_429881.1 and YP_430754.1) | -
SUCOAACTr: Succinyl-CoA:acetate CoA transferase | Acetate + Succinyl-CoA <-> Acetyl-CoA + Succinate | cytosol | 2.8.3.18 | - | -
ACKr: Acetate kinase | Acetate + ATP <-> Acetyl phosphate + ADP | cytosol | 2.7.2.15 | YP_429799.1 | -
ACS: Acetyl-CoA synthetase | Acetate + ATP + CoA -> Acetyl-CoA + AMP + Diphosphate | cytosol | 6.2.1.1 | YP_431002.1 | -
LacR: Lactate racemase | L-Lactate <-> D-Lactate | cytosol | 5.1.2.1 | YP_430769.1 | -
LALDO: D-Lactaldehyde NAD+ oxidoreductase (glutathione-formylating) | Reduced glutathione + D-Lactaldehyde + NAD+ <-> H+ + (R)-S-Lactoylglutathione + NADH | cytosol | - | - | -
OAADC: Oxaloacetate decarboxylase | H+ + Oxaloacetate -> CO2 + Pyruvate | cytosol | 4.1.1.3 | YP_430377.1 | -